Organism: Homo sapiens
Evidence: text mining, prediction, high-throughput screens or automatic expansion of pathway diagrams; not curated as such by hand

Text-mined or predicted regulation:
- Transcription factors without a cited paper, each regulates transcription of [this gene product]: CTCF, E2F1, EGR1, FOXA1, RUNX1, TFAP2C [PAZAR, DoRothEA confidence D]; ZBTB33 [ENCODE-proximal]

Intercellular roles and location: intracellular

Target: MAP10
Identifier: Q9P2G4
Protein name: Microtubule-associated protein 10